# Phenylalanine, tyrosine and tryptophan biosynthesis - Mesorhizobium onobrychidis
KEGG pathway moh00400
Organism: Mesorhizobium onobrychidis (Prokaryotes > Bacteria > Alphaproteobacteria > Mesorhizobium)
The steps and any description are KEGG's general ones. This genome's genes are matched to them by orthology.
Class: Metabolism > Amino acid metabolism

## Tryptophan biosynthesis, chorismate => tryptophan (module M00023, complete in this genome)
(1) Chorismate => Anthranilate. Chorismate + Ammonia <=> Anthranilate + Pyruvate + H2O (R00985, EC 4.1.3.27). Catalysed by anthranilate synthase: IHQ72_11590. Alternatively: Chorismate + L-Glutamine <=> Anthranilate + Pyruvate + L-Glutamate (R00986, EC 4.1.3.27). Catalysed by anthranilate synthase: IHQ72_11590.
(2) Anthranilate <=> N-(5-Phospho-D-ribosyl)anthranilate. N-(5-Phospho-D-ribosyl)anthranilate + Diphosphate <=> Anthranilate + 5-Phospho-alpha-D-ribose 1-diphosphate (R01073, EC 2.4.2.18). Catalysed by anthranilate phosphoribosyltransferase: trpD (IHQ72_20755).
(3) N-(5-Phospho-D-ribosyl)anthranilate <=> 1-(2-Carboxyphenylamino)-1-deoxy-D-ribulose 5-phosphate (R03509, EC 5.3.1.24). Catalysed by phosphoribosylanthranilate isomerase: IHQ72_01710.
(4) 1-(2-Carboxyphenylamino)-1-deoxy-D-ribulose 5-phosphate <=> Indoleglycerol phosphate. 1-(2-Carboxyphenylamino)-1-deoxy-D-ribulose 5-phosphate <=> Indoleglycerol phosphate + CO2 + H2O (R03508, EC 4.1.1.48). Catalysed by indole-3-glycerol phosphate synthase: trpC (IHQ72_20750).
(5) Indoleglycerol phosphate <=> L-Tryptophan. L-Serine + Indoleglycerol phosphate <=> L-Tryptophan + D-Glyceraldehyde 3-phosphate + H2O (R02722, EC 4.2.1.20). Catalysed by tryptophan synthase alpha chain: IHQ72_01720; tryptophan synthase beta chain: trpB (IHQ72_01715).

## Shikimate pathway, phosphoenolpyruvate + erythrose-4P => chorismate (module M00022, partly present)
(1) Phosphoenolpyruvate + D-Erythrose 4-phosphate => 2-Dehydro-3-deoxy-D-arabino-heptonate 7-phosphate. Phosphoenolpyruvate + D-Erythrose 4-phosphate + H2O <=> 2-Dehydro-3-deoxy-D-arabino-heptonate 7-phosphate + Orthophosphate (R01826, EC 2.5.1.54). Catalysed by 3-deoxy-7-phosphoheptulonate synthase: IHQ72_01945, IHQ72_19915.
(2) 2-Dehydro-3-deoxy-D-arabino-heptonate 7-phosphate => 3-Dehydroquinate. Reaction R03083. No gene is listed for this step.
(3) 3-Dehydroquinate <=> 3-Dehydroshikimate. 3-Dehydroquinate <=> 3-Dehydroshikimate + H2O (R03084, EC 4.2.1.10). Catalysed by 3-dehydroquinate dehydratase II: IHQ72_13545, aroQ (IHQ72_22935).
(4) 3-Dehydroshikimate <=> Shikimate. Shikimate + NADP+ <=> 3-Dehydroshikimate + NADPH + H+ (R02413, EC 1.1.1.25). Catalysed by shikimate dehydrogenase: IHQ72_03920.
(5) Shikimate => Shikimate 3-phosphate. ATP + Shikimate <=> ADP + Shikimate 3-phosphate (R02412, EC 2.7.1.71). Catalysed by shikimate kinase: IHQ72_07210.
(6) Shikimate 3-phosphate <=> 5-O-(1-Carboxyvinyl)-3-phosphoshikimate. Phosphoenolpyruvate + Shikimate 3-phosphate <=> Orthophosphate + 5-O-(1-Carboxyvinyl)-3-phosphoshikimate (R03460, EC 2.5.1.19). Catalysed by 3-phosphoshikimate 1-carboxyvinyltransferase: aroA (IHQ72_01075).
(7) 5-O-(1-Carboxyvinyl)-3-phosphoshikimate => Chorismate. 5-O-(1-Carboxyvinyl)-3-phosphoshikimate <=> Chorismate + Orthophosphate (R01714, EC 4.2.3.5). Catalysed by chorismate synthase: aroC (IHQ72_29360).

## Phenylalanine biosynthesis, chorismate => phenylpyruvate => phenylalanine (module M00024, partly present)
(1) Chorismate <=> Prephenate (R01715, EC 5.4.99.5). Catalysed by chorismate mutase: IHQ72_04215.
(2) Prephenate => Phenylpyruvate. Prephenate <=> Phenylpyruvate + H2O + CO2 (R01373, EC 4.2.1.51, 4.2.1.91). Catalysed by cyclohexadienyl dehydratase: IHQ72_29075; prephenate dehydratase: IHQ72_00310.
(3) Phenylpyruvate <=> L-Phenylalanine. L-Phenylalanine + 2-Oxoglutarate <=> Phenylpyruvate + L-Glutamate (R00694, EC 2.6.1.1, 2.6.1.9). Catalysed by aspartate aminotransferase: IHQ72_12400, IHQ72_34590, IHQ72_34650; aspartate aminotransferase: IHQ72_22065; histidinol-phosphate aminotransferase: IHQ72_07325, IHQ72_26260.

## Further reactions
  Prephenate <=> 3-(4-Hydroxyphenyl)pyruvate. Prephenate + NAD+ <=> 3-(4-Hydroxyphenyl)pyruvate + CO2 + NADH + H+ (R01728, EC 1.3.1.12). Catalysed by cyclohexadieny/prephenate dehydrogenase: IHQ72_07330.
  3-(4-Hydroxyphenyl)pyruvate <=> L-Tyrosine. L-Tyrosine + 2-Oxoglutarate <=> 3-(4-Hydroxyphenyl)pyruvate + L-Glutamate (R00734, EC 2.6.1.1, 2.6.1.9). Catalysed by aspartate aminotransferase: IHQ72_12400, IHQ72_34590, IHQ72_34650; aspartate aminotransferase: IHQ72_22065; histidinol-phosphate aminotransferase: IHQ72_07325, IHQ72_26260.
  L-Arogenate => L-Tyrosine. L-Arogenate + NAD+ <=> L-Tyrosine + CO2 + NADH + H+ (R00732, EC 1.3.1.43). Catalysed by cyclohexadieny/prephenate dehydrogenase: IHQ72_07330.
  L-Arogenate => L-Phenylalanine. L-Arogenate <=> L-Phenylalanine + H2O + CO2 (R00691, EC 4.2.1.51, 4.2.1.91). Catalysed by cyclohexadienyl dehydratase: IHQ72_29075; prephenate dehydratase: IHQ72_00310.
  3-Dehydroshikimate => 3,4-Dihydroxybenzoate. 3-Dehydroshikimate <=> 3,4-Dihydroxybenzoate + H2O (R01627, EC 4.2.1.118). Catalysed by 3-dehydroshikimate dehydratase: IHQ72_13515.
  Shikimate <=> 3-Dehydroshikimate. Shikimate + NAD+ <=> 3-Dehydroshikimate + NADH + H+ (R06847, EC 1.1.1.24). Catalysed by quinate/shikimate dehydrogenase (NAD+): IHQ72_13525.
  Indoleglycerol phosphate <=> Indole. Indoleglycerol phosphate <=> Indole + D-Glyceraldehyde 3-phosphate (R02340, EC 4.2.1.20). Catalysed by tryptophan synthase alpha chain: IHQ72_01720; tryptophan synthase beta chain: trpB.
  Indole => L-Tryptophan. L-Serine + Indole <=> L-Tryptophan + H2O (R00674, EC 4.2.1.20). Catalysed by tryptophan synthase alpha chain: IHQ72_01720; tryptophan synthase beta chain: trpB.
  L-Phenylalanine => L-Tyrosine. Tetrahydrobiopterin + L-Phenylalanine + Oxygen <=> Dihydrobiopterin + L-Tyrosine + H2O (R01795, EC 1.14.16.1). Catalysed by phenylalanine-4-hydroxylase: phhA (IHQ72_02345).
  Quinate <=> 3-Dehydroquinate. Quinate + NAD+ <=> 3-Dehydroquinate + NADH + H+ (R01872, EC 1.1.1.24). Catalysed by quinate/shikimate dehydrogenase (NAD+): IHQ72_13525.

## Modules complete in this genome
  Tryptophan biosynthesis, chorismate => tryptophan (M00023)
